PpGpp biosynthesis in Pseudoxanthomonas suwonensis

Class: Purine metabolism. Proteins placed by automatic annotation (unreviewed entries).

Sub-pathway: ppGpp from GDP
Step 1 of 1: guanosine-3',5'-bis(diphosphate) 3'-diphosphatase (EC 3.1.7.2). Genes: WQ53_04225 (A0A0E3UM77)
  guanosine 3',5'-bis(diphosphate) + H2O = GDP + diphosphate + H(+) [RHEA:14253]
